Chromatin organisation > post-translational histone modification > histone lysine methylation > JmjC group histone demethylase activities > histone demethylase (KDM5)
Chenopodium quinoa, MapMan bin assignment (PLAZA 5.0)

Identifier: 12.3.3.8.2
Parent bin: Chromatin organisation > post-translational histone modification > histone lysine methylation > JmjC group histone demethylase activities

Genes assigned to this bin (2):
- AUR62010670
- LOC110702435 (lysine-specific demethylase 5D-like)
